Protoheme biosynthesis in Acidithiobacillus caldus ATCC 51756

Class: Porphyrin-containing compound metabolism. Proteins placed by automatic annotation (unreviewed entries).

Sub-pathway: protoheme from protoporphyrin-IX
Step 1 of 1: protoporphyrin ferrochelatase (EC 4.98.1.1); coproporphyrin ferrochelatase (EC 4.99.1.9). Genes: hemH (Acaty_c2706, A0A059ZUQ7)
  heme b + 2 H(+) = protoporphyrin IX + Fe(2+) [RHEA:22584]
  Fe-coproporphyrin III + 2 H(+) = coproporphyrin III + Fe(2+) [RHEA:49572]
